5-phospho-alpha-D-ribose 1-diphosphate biosynthesis in Paragonimus westermani

Class: Metabolic intermediate biosynthesis. Proteins placed by automatic annotation (unreviewed entries).

Sub-pathway: 5-phospho-alpha-D-ribose 1-diphosphate from D-ribose 5-phosphate (route I)
Step 1 of 1: ribose-phosphate diphosphokinase (EC 2.7.6.1). Genes: DEA37_0010195 (A0A5J4N779)
  D-ribose 5-phosphate + ATP = 5-phospho-alpha-D-ribose 1-diphosphate + AMP + H(+) [RHEA:15609]
